Aminosugar metabolism in Bifidobacterium animalis ERR2221337
Subsystem of AGORA2 Bifidobacterium animalis ERR2221337, a genome-scale metabolic model of Bifidobacterium animalis ERR2221337, version 2.01. It holds 11 reactions and 7 genes.

1. Hexosaminidase (AHEXASE3), EC 3.2.1.52
   N,N-diacetylchitobiose + H2O <-> 2 N-acetyl-D-glucosamine  (cytosol)
   Genes: ERR2221337.contigs.RAST.CDS.1150

2. N-Acetylglucosamine 2-Epimerase (ACGAM2E), EC 5.1.3.8
   N-acetyl-D-glucosamine <-> N-acetyl-D-mannosamine  (cytosol)
   Genes: ERR2221337.contigs.RAST.CDS.679

3. Glutamine-Fructose-6-Phosphate Transaminase (GF6PTA), EC 2.6.1.16
   D-Fructose 6-phosphate + L-glutamine -> D-Glucosamine 6-phosphate + L-glutamate  (cytosol)
   Genes: ERR2221337.contigs.RAST.CDS.1616

4. hexokinase (D-galactosamine:ATP) (HEX11)
   ATP + D-Galactosamine -> ADP + D-galactosamine-6-phosphate  (cytosol)

5. Galactosamine-6-phosphate deaminase (GALAM6PDA)
   D-galactosamine-6-phosphate + H2O -> Ammonium + D-Tagatose 6-phosphate  (cytosol)

6. UDP-N-Acetylglucosamine Diphosphorylase (UAGDP), EC 2.7.7.23
   N-Acetyl-D-glucosamine 1-phosphate + H+ + UTP -> Diphosphate + UDP-N-acetyl-alpha-D-glucosamine(2-)  (cytosol)
   Genes: ERR2221337.contigs.RAST.CDS.1424 and ERR2221337.contigs.RAST.CDS.1424

7. UDP-N-acetylglucosamine 2-epimerase (UAG2E), EC 5.1.3.14
   UDP-N-acetyl-alpha-D-glucosamine(2-) <-> UDP-N-acetyl-D-mannosamine  (cytosol)

8. beta-1,4-N-acetylmannosaminyltransferase (UACMAMAT), EC 2.4.1.187
   UDP-N-acetyl-D-mannosamine + Undecaprenyl diphospho N-acetyl-glucosamine <-> N-Acetyl-beta-D-mannosaminyl-1,4-N-acetyl-D- glucosaminyldiphosphoundecaprenol + H+ + UDP  (cytosol)

9. UDP-N-Acetylglucosamine 4-Epimerase (UAG4E), EC 5.1.3.7
   UDP-N-acetyl-alpha-D-glucosamine(2-) <-> UDP-N-acetyl-D-galactosamine(2-)  (cytosol)
   Genes: ERR2221337.contigs.RAST.CDS.997

10. UDP-N-acetylglucosamine 1-carboxyvinyltransferase (EC 2.5.1.7) (UAGCVT_r)
   Phosphoenolpyruvate + UDP-N-acetyl-alpha-D-glucosamine(2-) <-> phosphate + UDP-N-acetyl-3-O-(1-carboxyvinyl)-D-glucosamine  (cytosol)
   Genes: ERR2221337.contigs.RAST.CDS.779

11. UDPgalactopyranose mutase (UDPGALM), EC 5.4.99.9
   UDP-D-galactose(2-) -> UDP-D-galacto-1,4-furanose  (cytosol)
   Genes: ERR2221337.contigs.RAST.CDS.48